A KEGG organism pathway
Organism: Jeotgalibaca ciconiae (Prokaryotes > Bacteria > Bacilli > Jeotgalibaca)
Projected from a reference pathway through KEGG orthologs, so not all of it need apply to this organism.

Reaction sequence 1
(1) Chorismate => Anthranilate. Chorismate + Ammonia <=> Anthranilate + Pyruvate + H2O (R00985, EC 4.1.3.27). Catalysed by anthranilate synthase component I: EJN90_08655; anthranilate synthase component II: EJN90_08660. Alternatively: Chorismate + L-Glutamine <=> Anthranilate + Pyruvate + L-Glutamate (R00986, EC 4.1.3.27). Catalysed by anthranilate synthase component I: EJN90_08655; anthranilate synthase component II: EJN90_08660.
(2) Anthranilate <=> N-(5-Phospho-D-ribosyl)anthranilate. N-(5-Phospho-D-ribosyl)anthranilate + Diphosphate <=> Anthranilate + 5-Phospho-alpha-D-ribose 1-diphosphate (R01073, EC 2.4.2.18). Catalysed by anthranilate phosphoribosyltransferase: trpD (EJN90_08665).
(3) N-(5-Phospho-D-ribosyl)anthranilate <=> 1-(2-Carboxyphenylamino)-1-deoxy-D-ribulose 5-phosphate (R03509, EC 5.3.1.24). Catalysed by phosphoribosylanthranilate isomerase: EJN90_08675.
(4) 1-(2-Carboxyphenylamino)-1-deoxy-D-ribulose 5-phosphate <=> Indoleglycerol phosphate. 1-(2-Carboxyphenylamino)-1-deoxy-D-ribulose 5-phosphate <=> Indoleglycerol phosphate + CO2 + H2O (R03508, EC 4.1.1.48). Catalysed by indole-3-glycerol phosphate synthase: trpC (EJN90_08670).
(5) Indoleglycerol phosphate <=> L-Tryptophan. L-Serine + Indoleglycerol phosphate <=> L-Tryptophan + D-Glyceraldehyde 3-phosphate + H2O (R02722, EC 4.2.1.20). Catalysed by tryptophan synthase alpha chain: EJN90_08685; tryptophan synthase beta chain: trpB (EJN90_08680).

Reaction sequence 2 (genes listed for only part of it)
(1) Phosphoenolpyruvate + D-Erythrose 4-phosphate => 2-Dehydro-3-deoxy-D-arabino-heptonate 7-phosphate. Phosphoenolpyruvate + D-Erythrose 4-phosphate + H2O <=> 2-Dehydro-3-deoxy-D-arabino-heptonate 7-phosphate + Orthophosphate (R01826, EC 2.5.1.54). Catalysed by 3-deoxy-7-phosphoheptulonate synthase: EJN90_02945; 3-deoxy-7-phosphoheptulonate synthase: aroF (EJN90_00585).
(2) 2-Dehydro-3-deoxy-D-arabino-heptonate 7-phosphate => 3-Dehydroquinate. 2-Dehydro-3-deoxy-D-arabino-heptonate 7-phosphate <=> 3-Dehydroquinate + Orthophosphate (R03083, EC 4.2.3.4). Catalysed by 3-dehydroquinate synthase: aroB (EJN90_00580).
(3) 3-Dehydroquinate <=> 3-Dehydroshikimate. 3-Dehydroquinate <=> 3-Dehydroshikimate + H2O (R03084, EC 4.2.1.10). Catalysed by 3-dehydroquinate dehydratase II: aroQ (EJN90_06110).
(4) 3-Dehydroshikimate <=> Shikimate. Reaction R02413. No gene is listed for this step.
(5) Shikimate => Shikimate 3-phosphate. ATP + Shikimate <=> ADP + Shikimate 3-phosphate (R02412, EC 2.7.1.71). Catalysed by shikimate kinase: EJN90_00560.
(6) Shikimate 3-phosphate <=> 5-O-(1-Carboxyvinyl)-3-phosphoshikimate. Phosphoenolpyruvate + Shikimate 3-phosphate <=> Orthophosphate + 5-O-(1-Carboxyvinyl)-3-phosphoshikimate (R03460, EC 2.5.1.19). Catalysed by 3-phosphoshikimate 1-carboxyvinyltransferase: aroA (EJN90_00565).
(7) 5-O-(1-Carboxyvinyl)-3-phosphoshikimate => Chorismate. 5-O-(1-Carboxyvinyl)-3-phosphoshikimate <=> Chorismate + Orthophosphate (R01714, EC 4.2.3.5). Catalysed by chorismate synthase: EJN90_00570.

Reaction sequence 3
(1) Chorismate <=> Prephenate (R01715, EC 5.4.99.5). Catalysed by chorismate mutase: EJN90_00590.
(2) Prephenate <=> 3-(4-Hydroxyphenyl)pyruvate. Prephenate + NAD+ <=> 3-(4-Hydroxyphenyl)pyruvate + CO2 + NADH + H+ (R01728, EC 1.3.1.12). Catalysed by prephenate dehydrogenase: EJN90_01295.
(3) 3-(4-Hydroxyphenyl)pyruvate <=> L-Tyrosine. L-Tyrosine + 2-Oxoglutarate <=> 3-(4-Hydroxyphenyl)pyruvate + L-Glutamate (R00734, EC 2.6.1.9). Catalysed by histidinol-phosphate aminotransferase: EJN90_08720.

Further reactions
  Phenylpyruvate <=> L-Phenylalanine. L-Phenylalanine + 2-Oxoglutarate <=> Phenylpyruvate + L-Glutamate (R00694, EC 2.6.1.9). Catalysed by histidinol-phosphate aminotransferase: EJN90_08720.
  Indoleglycerol phosphate <=> Indole. Indoleglycerol phosphate <=> Indole + D-Glyceraldehyde 3-phosphate (R02340, EC 4.2.1.20). Catalysed by tryptophan synthase alpha chain: EJN90_08685; tryptophan synthase beta chain: trpB.
  Indole => L-Tryptophan. L-Serine + Indole <=> L-Tryptophan + H2O (R00674, EC 4.2.1.20). Catalysed by tryptophan synthase alpha chain: EJN90_08685; tryptophan synthase beta chain: trpB.

This pathway is Phenylalanine, tyrosine and tryptophan biosynthesis - Jeotgalibaca ciconiae.
KEGG pathway jeh00400
Class: Metabolism > Amino acid metabolism

Modules complete in this genome
  Tryptophan biosynthesis, chorismate => tryptophan (M00023)
